# Protein biosynthesis > mRNA quality control > NGD No-Go Decay > Ribosome-associated Quality Control (RQC) complex > E3 ubiquitin ligase component LTN1

Organism: Lolium perenne
Source: MapMan bin assignment (PLAZA 5.0)

Genes assigned to this bin (1):
- V3.Lp_chr5_0G18590

Identifier: 17.3.3.2.1
Parent bin: Protein biosynthesis > mRNA quality control > NGD No-Go Decay > Ribosome-associated Quality Control (RQC) complex
